MapMan bin: Multi-process regulation > calcium-dependent signalling > calcium sensor (CML)
Species: Glycine max
Database: MapMan bin assignment (MapMan store resource 533)
Identifier: 27.8.2
Parent bin: Multi-process regulation > calcium-dependent signalling

Genes assigned to this bin (145):
LOC100820547, LOC102659421, LOC100798651, LOC100810081, LOC100800415, LOC100787013, LOC100795885, LOC100815559, LOC111240476, LOC100815320, LOC100814475, LOC100817836, LOC100784553, LOC100800664, LOC106797381, LOC100812843, LOC100776975, LOC100500561, LOC100794568, LOC100499969, LOC100806813, glyma.14g085700, LOC100803158, LOC100806637, LOC106794887,
LOC100790109, LOC100500636, LOC112998383, LOC100820422, CDPK, glyma.14g143100, LOC100788925, LOC100797705, LOC100790443, LOC100500550, LOC100813092, LOC100527447, LOC100500092, LOC100811596, LOC100776519, LOC100816859, LOC100790495, LOC100817321, LOC100779557, LOC100819061, LOC100778642, LOC100793700, LOC100527005, LOC100500308, LOC102666811,
SCAM-3, LOC100798531, LOC100777057, LOC100527439, SCAM-2, LOC100817351, LOC100784685, LOC100816563, LOC100783922, glyma.12g172000, LOC100791756, LOC100791597, LOC100783620, LOC100808399, LOC100796491, LOC100779760, LOC100797564, LOC100305637, LOC100808536, LOC100794852, LOC100820628, LOC100775336, LOC100820100, SCAM-5, LOC100790734,
LOC100780797, LOC100812316, LOC100306123, LOC100783575, LOC100781355, LOC100779935, LOC100797449, glyma.12g025200, glyma.08g093000, LOC100819792, glyma.18g177900, LOC100791702, LOC100780227, LOC100806678, LOC100793377, LOC100812778, LOC100526868, glyma.18g202100, CDPK-BETA, LOC100786354, LOC100807795, LOC100527487, LOC100815264, CDPK-GAMMA, LOC100306370,
LOC100805239, LOC100813924, LOC100799475, SCAM-4, SCAM-1, glyma.17g260900, LOC100500081, LOC100499763, LOC100796922, LOC100814980, LOC100813232, LOC100526987, LOC100818906, LOC100781506, LOC100526852, LOC100782291, LOC100806709, LOC100804878, LOC100794671, LOC100527568, LOC100805975, LOC100778173, LOC100791253, LOC100798114, LOC106794329,
LOC100778454, LOC100813656, LOC100805961, glyma.02g186900, LOC100778471, LOC102666917, LOC100816157, LOC100818136, LOC100787885, LOC100807117, LOC100527117, LOC100806182, LOC100790108, LOC100803032, LOC100799972, LOC100802167, LOC100779339, LOC100795656, LOC100783572, LOC100777096
